Neuroactive ligand signaling - Humulus lupulus (common hop)
KEGG pathway hlp04082
Organism: Humulus lupulus (common hop) (Eukaryotes > Plants > Eudicots > Hemp family)
The steps and any description are KEGG's general ones. This genome's genes are matched to them by orthology.
Only part of this genome's gene assignments is listed here.
Class: Environmental Information Processing > Signaling molecules and interaction

## Genes
- 133798736: guanine nucleotide-binding protein G(I)/G(S)/G(T) subunit beta-1 [K04536]
